A KEGG organism pathway
Organism: Campylobacter subantarcticus LMG 24374 (Prokaryotes > Bacteria > Campylobacterota > Campylobacter)
The steps and any description are KEGG's general ones. This genome's genes are matched to them by orthology.

## Reaction sequence 1 (genes listed for only part of it)
(1) UDP-N-acetyl-alpha-D-glucosamine => UDP-3-O-(3-hydroxytetradecanoyl)-N-acetylglucosamine. (3R)-3-Hydroxytetradecanoyl-[acyl-carrier protein] + UDP-N-acetyl-alpha-D-glucosamine <=> Acyl-carrier protein + UDP-3-O-(3-hydroxytetradecanoyl)-N-acetylglucosamine (R04567, EC 2.3.1.129). Catalysed by UDP-N-acetylglucosamine acyltransferase: lpxA (CSUB8521_1590).
(2) UDP-3-O-(3-hydroxytetradecanoyl)-N-acetylglucosamine => UDP-3-O-(3-hydroxytetradecanoyl)-D-glucosamine. UDP-3-O-(3-hydroxytetradecanoyl)-N-acetylglucosamine + H2O <=> UDP-3-O-(3-hydroxytetradecanoyl)-D-glucosamine + Acetate (R04587, EC 3.5.1.108). Catalysed by UDP-3-O-[3-hydroxymyristoyl] N-acetylglucosamine deacetylase: lpxC (CSUB8521_0225).
(3) UDP-3-O-(3-hydroxytetradecanoyl)-D-glucosamine => UDP-2,3-bis(3-hydroxytetradecanoyl)glucosamine. UDP-3-O-(3-hydroxytetradecanoyl)-D-glucosamine + (3R)-3-Hydroxytetradecanoyl-[acyl-carrier protein] <=> UDP-2,3-bis(3-hydroxytetradecanoyl)glucosamine + Acyl-carrier protein (R04550, EC 2.3.1.191). Catalysed by UDP-3-O-[3-hydroxymyristoyl] glucosamine N-acyltransferase: lpxD (CSUB8521_0868).
(4) UDP-2,3-bis(3-hydroxytetradecanoyl)glucosamine => Lipid X. UDP-2,3-bis(3-hydroxytetradecanoyl)glucosamine + H2O <=> UMP + Lipid X (R04549, EC 3.6.1.54). Catalysed by UDP-2,3-diacylglucosamine hydrolase: CSUB8521_1553.
(5) UDP-2,3-bis(3-hydroxytetradecanoyl)glucosamine + Lipid X => Lipid A disaccharide. UDP-2,3-bis(3-hydroxytetradecanoyl)glucosamine + Lipid X <=> UDP + Lipid A disaccharide (R04606, EC 2.4.1.182). Catalysed by lipid-A-disaccharide synthase: lpxB (CSUB8521_1556).
(6) Lipid A disaccharide => 2,3,2'3'-Tetrakis(3-hydroxytetradecanoyl)-D-glucosaminyl-1,6-beta-D-glucosamine 1,4'-bisphosphate. ATP + Lipid A disaccharide <=> ADP + 2,3,2'3'-Tetrakis(3-hydroxytetradecanoyl)-D-glucosaminyl-1,6-beta-D-glucosamine 1,4'-bisphosphate (R04657, EC 2.7.1.130). Catalysed by tetraacyldisaccharide 4'-kinase: lpxK (CSUB8521_1061).
(7) 2,3,2'3'-Tetrakis(3-hydroxytetradecanoyl)-D-glucosaminyl-1,6-beta-D-glucosamine 1,4'-bisphosphate => 3-Deoxy-D-manno-octulosonyl-lipid IV(A). 2,3,2'3'-Tetrakis(3-hydroxytetradecanoyl)-D-glucosaminyl-1,6-beta-D-glucosamine 1,4'-bisphosphate + CMP-3-deoxy-D-manno-octulosonate <=> 3-Deoxy-D-manno-octulosonyl-lipid IV(A) + CMP (R04658, EC 2.4.99.12). Catalysed by 3-deoxy-D-manno-octulosonic-acid transferase: kdtA (CSUB8521_1163).
(8) 3-Deoxy-D-manno-octulosonyl-lipid IV(A) => KDO2-lipid IVA. 3-Deoxy-D-manno-octulosonyl-lipid IV(A) + CMP-3-deoxy-D-manno-octulosonate <=> KDO2-lipid IVA + CMP (R05074, EC 2.4.99.13). Catalysed by 3-deoxy-D-manno-octulosonic-acid transferase: kdtA.
(9) KDO2-lipid IVA => Lauroyl-KDO2-lipid IV(A). Dodecanoyl-[acyl-carrier protein] + KDO2-lipid IVA <=> Lauroyl-KDO2-lipid IV(A) + Acyl-carrier protein (R05146, EC 2.3.1.241). Catalysed by Kdo2-lipid IVA lauroyltransferase/acyltransferase: waaM (CSUB8521_1433).
(10) Lauroyl-KDO2-lipid IV(A) => KDO2-lipid A. Reaction R05075. No gene is listed for this step.

## Further reactions
- 1-Dephospho-KDO2-lipid A => 1-PEtN-KDO2-lipid A. Phosphatidylethanolamine + 1-Dephospho-KDO2-lipid A <=> Diacylglycerol + 1-PEtN-KDO2-lipid A (R12202, EC 2.7.8.43). Catalysed by lipid A ethanolaminephosphotransferase: eptA (CSUB8521_0056).
- KDO2-lipid A => KDO2-lipid A 1-(2-aminoethyl diphosphate). Phosphatidylethanolamine + KDO2-lipid A <=> Diacylglycerol + KDO2-lipid A 1-(2-aminoethyl diphosphate) (R11555, EC 2.7.8.43). Catalysed by lipid A ethanolaminephosphotransferase: eptA.
- KDO2-lipid A 1-(2-aminoethyl diphosphate) => KDO2-lipid A 1,4'-bis(2-aminoethyl diphosphate). Phosphatidylethanolamine + KDO2-lipid A 1-(2-aminoethyl diphosphate) <=> Diacylglycerol + KDO2-lipid A 1,4'-bis(2-aminoethyl diphosphate) (R11557, EC 2.7.8.43). Catalysed by lipid A ethanolaminephosphotransferase: eptA.
- D-Arabinose 5-phosphate => 3-Deoxy-D-manno-octulosonate 8-phosphate. 3-Deoxy-D-manno-octulosonate 8-phosphate + Orthophosphate <=> Phosphoenolpyruvate + D-Arabinose 5-phosphate + H2O (R03254, EC 2.5.1.55). Catalysed by 2-dehydro-3-deoxyphosphooctonate aldolase (KDO 8-P synthase): kdsA (CSUB8521_0576).
- 3-Deoxy-D-manno-octulosonate 8-phosphate => 3-Deoxy-D-manno-octulosonate. 3-Deoxy-D-manno-octulosonate 8-phosphate + H2O <=> 3-Deoxy-D-manno-octulosonate + Orthophosphate (R03350, EC 3.1.3.45). Catalysed by 3-deoxy-D-manno-octulosonate 8-phosphate phosphatase (KDO 8-P phosphatase): kdsC (CSUB8521_0696).
- 3-Deoxy-D-manno-octulosonate => CMP-3-deoxy-D-manno-octulosonate. CTP + 3-Deoxy-D-manno-octulosonate <=> Diphosphate + CMP-3-deoxy-D-manno-octulosonate (R03351, EC 2.7.7.38). Catalysed by 3-deoxy-manno-octulosonate cytidylyltransferase (CMP-KDO synthetase): kdsB (CSUB8521_1063).
- Sedoheptulose 7-phosphate <=> D-glycero-beta-D-manno-Heptose 7-phosphate (R05645, EC 5.3.1.28). Catalysed by D-sedoheptulose 7-phosphate isomerase: gmhA (CSUB8521_0513), CSUB8521_0328.
- D-glycero-beta-D-manno-Heptose 7-phosphate => D-glycero-beta-D-manno-Heptose 1,7-bisphosphate. ATP + D-glycero-beta-D-manno-Heptose 7-phosphate <=> ADP + D-glycero-beta-D-manno-Heptose 1,7-bisphosphate (R05646, EC 2.7.1.167). Catalysed by D-beta-D-heptose 7-phosphate kinase / D-beta-D-heptose 1-phosphate adenosyltransferase: waaE (CSUB8521_0512).
- D-glycero-beta-D-manno-Heptose 1,7-bisphosphate => D-glycero-beta-D-manno-Heptose 1-phosphate. D-glycero-beta-D-manno-Heptose 1,7-bisphosphate + H2O <=> D-glycero-beta-D-manno-Heptose 1-phosphate + Orthophosphate (R05647, EC 3.1.3.82). Catalysed by D-glycero-D-manno-heptose 1,7-bisphosphate phosphatase: gmhB (CSUB8521_0510).
- D-glycero-beta-D-manno-Heptose 1-phosphate => ADP-D-glycero-beta-D-manno-heptose. ATP + D-glycero-beta-D-manno-Heptose 1-phosphate <=> Diphosphate + ADP-D-glycero-beta-D-manno-heptose (R05644, EC 2.7.7.70). Catalysed by D-beta-D-heptose 7-phosphate kinase / D-beta-D-heptose 1-phosphate adenosyltransferase: waaE.
- ADP-D-glycero-beta-D-manno-heptose <=> ADP-L-glycero-beta-D-manno-heptose (R05176, EC 5.1.3.20). Catalysed by ADP-L-glycero-D-manno-heptose 6-epimerase: waaD (CSUB8521_0511).
- Sedoheptulose 7-phosphate <=> D-glycero-alpha-D-manno-Heptose 7-phosphate (R09769, EC 5.3.1.28). Catalysed by D-sedoheptulose 7-phosphate isomerase: gmhA, CSUB8521_0328.
- D-glycero-alpha-D-manno-Heptose 7-phosphate => D-glycero-alpha-D-manno-Heptose 1,7-bisphosphate. D-glycero-alpha-D-manno-Heptose 7-phosphate + ATP <=> D-glycero-alpha-D-manno-Heptose 1,7-bisphosphate + ADP (R09770, EC 2.7.1.168). Catalysed by D-glycero-alpha-D-manno-heptose-7-phosphate kinase: CSUB8521_0327.
- D-glycero-alpha-D-manno-Heptose 1,7-bisphosphate => D-glycero-alpha-D-manno-Heptose 1-phosphate. D-glycero-alpha-D-manno-Heptose 1,7-bisphosphate + H2O <=> D-glycero-alpha-D-manno-Heptose 1-phosphate + Orthophosphate (R09771, EC 3.1.3.83). Catalysed by D-glycero-D-manno-heptose 1,7-bisphosphate phosphatase: gmhB.
- Octadecanoyl-[acyl-carrier protein] + H. pylori KDO2-lipid IVA <=> Stearoyl-KDO2-lipid IVA + Acyl-carrier protein (R12193, EC 2.3.1.-). Catalysed by Kdo2-lipid IVA lauroyltransferase/acyltransferase: waaM.
- D-Arabinose 5-phosphate <=> D-Ribulose 5-phosphate (R01530, EC 5.3.1.13). Catalysed by arabinose-5-phosphate isomerase: kpsF (CSUB8521_0314).
- 3-Deoxy-D-manno-octulosonyl-lipid IV(A) + CMP-3-deoxy-D-manno-octulosonate <=> Di[3-deoxy-D-manno-octulosonyl]-lipid IV(A) + CMP (R06285, EC 2.4.99.13). Catalysed by 3-deoxy-D-manno-octulosonic-acid transferase: kdtA.
- D-glycero-alpha-D-manno-Heptose 1-phosphate + GTP <=> GDP-D-glycero-alpha-D-manno-heptose + Diphosphate (R09772, EC 2.7.7.71). Catalysed by D-glycero-alpha-D-manno-heptose 1-phosphate guanylyltransferase: CSUB8521_0329.

## Other genes on the map
- waaC (CSUB8521_1434): heptosyltransferase I [K02841; EC 2.4.99.23]
- waaF (CSUB8521_1408): heptosyltransferase II [K02843; EC 2.4.99.24]
- CSUB8521_1554: sulfatase domain-containing protein [K19353; EC 2.7.8.-]

The pathway described above: Lipopolysaccharide biosynthesis - Campylobacter subantarcticus LMG 24374
KEGG pathway csm00540
Class: Metabolism > Glycan biosynthesis and metabolism

Lipopolysaccharide (LPS) is the major component of the outer membrane of Gram-negative bacteria consisting of three domains: a hydrophobic anchor called lipid A, a non-repeating core oligosaccharide (OS) and a repetitive glycan polymer called O-antigen or O-polysaccharide (O-PS). The enzymes for the biosynthesis of lipid A are well conserved among Gram-negative bacterial species. The core OS connecting lipid A with O-antigen is divided into inner and outer parts. Five core types, K-12 and R1-R4, are identified in Escherichia coli, with the common inner part composed of Kdo (ketodeoxyoctulosonic acid) and Hep (heptose) residues and the outer part made of various sugar residues. O-antigen is the most variable part used for serotyping of pathogenic Escherichia coli, where about 170 types are known. All three domains are involved in toxicity, pathogenicity, antimicrobial resistance and other activities.
